One subsystem of KBase model GCF_001708485.1, a genome-scale metabolic model of Pseudomonas lurida: 4 reactions and 4 genes.
The model file names no subsystems; reactions are grouped by the subsystem or pathway that their identifiers have in BiGG, VMH, KEGG or MetaCyc, so a group may be only a fragment of its pathway.

1. Na+/Proline-L symporter
   L-Proline [extracellular space] + Na+ [extracellular space] <=> L-Proline [cytosol] + Na+ [cytosol]
   Genes: A7318_RS01275

2. calcium transport in/out via proton antiporter, EC 2.A.19.-.-
   Ca2+ [cytosol] + H+ [extracellular space] <=> Ca2+ [extracellular space] + H+ [cytosol]
   Genes: A7318_RS01725

3. L-lactate reversible transport via proton symport
   H+ [extracellular space] + L-Lactate [extracellular space] <=> H+ [cytosol] + L-Lactate [cytosol]
   Genes: A7318_RS23160

4. phosphate transport in/out via three Na+ symporter, EC 2.A.58.-.-
   Phosphate [extracellular space] + 3 Na+ [extracellular space] <=> Phosphate [cytosol] + 3 Na+ [cytosol]
   Genes: A7318_RS27915

Genes: A7318_RS01275, A7318_RS01725, A7318_RS23160, A7318_RS27915

Subsystem: Transport, extracellular